5-phospho-alpha-D-ribose 1-diphosphate biosynthesis in Mus caroli

Class: Metabolic intermediate biosynthesis. Proteins placed by automatic annotation (unreviewed entries).

Sub-pathway: 5-phospho-alpha-D-ribose 1-diphosphate from D-ribose 5-phosphate (route I)
Step 1 of 1: ribose-phosphate diphosphokinase (EC 2.7.6.1). Genes: Prps2 (A0A6P5P1R5), Prps1 (A0A6P5P4R6)
  D-ribose 5-phosphate + ATP = 5-phospho-alpha-D-ribose 1-diphosphate + AMP + H(+) [RHEA:15609]

Not placed at a step:
Other members. Genes: Prps1l1 (A0A6P5QU98)
